Regulon: LOC104241557 targets (part 1 of 3)
Species: Nicotiana sylvestris
Database: PlantRegMap

Genes with the motif in their promoter (5152):
LOC104232672, LOC104225065, LOC104210647, LOC104216160, LOC104211576, LOC104229609, LOC104241312, LOC104233896, LOC104227725, LOC104219703, LOC104218574, LOC104211221, LOC104247342, LOC104218571, LOC104244373, LOC104247222, LOC104222906, LOC104216190, LOC104224644, LOC104210835, LOC104227528, LOC104228233, LOC104219850, LOC104227183, LOC104240265,
LOC104242204, LOC104245673, LOC104215010, LOC104221107, LOC104217996, LOC104232977, LOC104248741, LOC104234728, LOC104239802, LOC104235916, LOC104235920, LOC104218099, LOC104219236, LOC104241896, LOC104236563, LOC104245424, LOC104223440, LOC104212540, LOC104220906, LOC104241346, LOC104248207, LOC104231281, LOC104224366, LOC104216557, LOC104240451,
LOC104248194, LOC104228577, LOC104243180, LOC104234041, LOC104218031, LOC104243625, LOC104218530, LOC104224092, LOC104227063, LOC104216317, LOC104213114, LOC104229501, LOC104234233, LOC104217905, LOC104210599, LOC104222781, LOC104214728, LOC104212226, LOC104231596, LOC104223651, LOC104216927, LOC104239554, LOC104222046, LOC104225477, LOC104245511,
LOC104210787, LOC104222338, LOC104240783, LOC104243538, LOC104239499, LOC104211554, LOC104236860, LOC104220653, LOC104233610, LOC104214051, LOC104226780, LOC104219645, LOC104224649, LOC104240554, LOC104215855, LOC104244080, LOC104248117, LOC104230306, LOC104233281, LOC104226466, LOC104209938, LOC104221199, LOC104235412, LOC104217036, LOC104245958,
LOC104240268, LOC104212242, LOC104249599, LOC104210326, LOC104238190, LOC104224089, LOC104239590, matK, LOC104232166, LOC104223871, LOC104240648, LOC104237560, LOC104249656, LOC104248783, LOC104245858, LOC104242578, LOC104243440, LOC104214749, LOC104227281, LOC104210532, LOC104217344, LOC104225121, LOC104226886, LOC104234945, LOC104230684,
LOC104235461, LOC104215808, LOC104246678, LOC104233388, LOC104228676, TRNAR-CCU, LOC104219368, LOC104215857, LOC104228580, LOC104217642, LOC104212094, LOC104214269, LOC104239236, LOC104226150, LOC104218767, LOC104219179, LOC104225129, LOC104227627, LOC104218679, LOC104222207, LOC104214391, LOC104210225, LOC104233072, LOC104217936, LOC104215982,
LOC104224936, LOC104233458, LOC104248281, LOC104249843, LOC104249327, LOC104229690, rbcL, LOC104226844, LOC104233895, LOC104233520, LOC104225801, LOC104239532, LOC104218962, LOC104247681, LOC104240592, LOC104229103, LOC104214145, LOC104210121, LOC104232212, LOC104241991, LOC104236297, LOC104244613, TRNAG-UCC, LOC104243996, LOC104218141,
LOC104210799, LOC104223442, LOC104219458, LOC104218671, LOC104240409, LOC104245012, LOC104246666, LOC104237343, LOC104241462, LOC104213977, LOC104221084, LOC104238674, LOC104233407, LOC104233367, LOC104218006, LOC104239278, LOC104239627, LOC104232026, LOC104230854, petG, LOC104217944, LOC104221920, LOC104230367, LOC104224883, LOC104235044,
LOC104210304, LOC104225014, LOC104249195, LOC104242322, LOC104231936, LOC104225548, LOC104225325, LOC104233796, LOC104238573, LOC104249764, LOC104217214, LOC104245555, LOC104222767, LOC104224957, LOC104237223, LOC104241076, LOC104231123, LOC104213407, LOC104239395, LOC104228658, LOC104248635, LOC104213349, LOC104226866, LOC104231507, LOC104245640,
LOC104213906, LOC104235258, LOC104227975, LOC104239382, LOC104249825, LOC104223779, LOC104231927, LOC104239902, LOC104216925, LOC104232535, LOC104222243, LOC104250189, LOC104215827, LOC104245067, LOC104220501, LOC104221691, LOC104215550, LOC104225641, LOC104247470, LOC104237191, LOC104215881, LOC104225274, LOC104214120, LOC104226268, LOC104219082,
LOC104240344, LOC104233620, LOC104244767, LOC104224421, LOC104249415, LOC104236281, LOC104217378, LOC104248018, LOC104239031, LOC104212938, LOC104218587, LOC104234640, LOC104245122, LOC104244530, LOC104231032, LOC104226347, LOC104236333, LOC104238672, LOC104243010, LOC104210625, LOC104225421, LOC104218514, LOC104224062, LOC104228556, LOC104210617,
LOC104212549, LOC104249281, LOC104247652, LOC104242443, LOC104242165, LOC104248825, LOC104239267, LOC104239086, LOC104247611, LOC104210453, LOC104209989, LOC104213992, LOC104231636, LOC104213902, LOC104233192, LOC104241951, LOC104243585, LOC104221125, LOC104218158, LOC104236423, LOC104246685, LOC104249048, LOC104238883, LOC104217740, LOC104228272,
LOC104230855, LOC104236273, LOC104236874, LOC104216286, LOC104236742, LOC104226068, LOC104234663, LOC104244068, LOC104220970, LOC104237251, LOC104250153, LOC104242625, LOC104223553, LOC104249180, LOC104244704, LOC104212580, LOC104214080, LOC104229391, LOC104221160, LOC104246493, LOC104234159, LOC104237795, LOC104230009, LOC104240262, LOC104220163,
LOC104245467, LOC104248303, LOC104217609, LOC104244769, LOC104214226, LOC104223910, LOC104228096, LOC104235969, LOC104232196, LOC104238458, LOC104219924, LOC104228489, LOC104217058, LOC104239133, LOC104224071, LOC104221426, LOC104245828, LOC104217141, LOC104248333, LOC104226838, LOC104212066, LOC104235305, LOC104235492, LOC104225586, LOC104243225,
LOC104222656, LOC104240710, LOC104210143, LOC104242092, LOC104220092, LOC104222954, LOC104227574, LOC104214427, LOC104229724, LOC104235096, LOC104245821, LOC104245345, LOC104229530, LOC104221195, LOC104220367, LOC104219880, LOC104213179, LOC104227233, LOC104217002, LOC104245016, LOC104219792, LOC104233423, LOC104238443, LOC104212158, LOC104248253,
LOC104212041, LOC104212474, LOC104239614, LOC104222609, LOC104220855, LOC104232770, LOC104239207, LOC104228497, LOC104248510, LOC104232247, LOC104238120, LOC104240000, LOC104211519, LOC104247780, LOC104243486, LOC104243828, LOC104249413, LOC104237367, LOC104210810, LOC104231195, LOC104217157, LOC104232572, LOC104248749, LOC104228893, LOC104239330,
LOC104215365, LOC104242383, LOC104236480, LOC104232668, LOC104228737, LOC104246965, LOC104212855, LOC104224632, LOC104246898, LOC104217270, LOC104249468, LOC104213063, LOC104239034, LOC104211158, LOC104216758, LOC104221506, LOC104216730, LOC104234938, LOC104224891, LOC104243497, LOC104234758, LOC104223118, LOC104213717, LOC104241932, LOC104220157,
LOC104245360, LOC104213009, LOC104218309, LOC104225042, LOC104211875, LOC104223519, LOC104239178, LOC104236483, LOC104222519, LOC104236581, LOC104219487, LOC104211345, LOC104243825, LOC104245480, LOC104229834, LOC104230652, LOC104235519, LOC104246880, LOC104236043, LOC104239561, LOC104225569, LOC104238808, LOC104234462, LOC104224537, LOC104223661,
LOC104224074, LOC104213711, LOC104216567, LOC104226193, LOC104247118, LOC104241348, LOC104239538, LOC104239834, LOC104248959, LOC104219157, LOC104220484, LOC104218701, LOC104240149, LOC104218969, LOC104228310, LOC104226847, LOC104238383, LOC104215045, LOC104249641, LOC104238707, LOC104244303, LOC104235930, LOC104215812, LOC104248251, LOC104228477,
LOC104226305, LOC104214549, LOC104233078, LOC104246242, LOC104244291, LOC104229665, LOC104215469, LOC104221485, LOC104236094, LOC104221825, LOC104235711, LOC104245145, LOC104244906, LOC104236857, LOC104242020, LOC104215236, LOC104218462, LOC104227720, TRNAK-CUU, LOC104237169, LOC104237101, LOC104237547, LOC104234736, LOC104215172, LOC104238477,
LOC104212491, LOC104210943, LOC104243475, LOC104210843, LOC104221534, LOC104245545, LOC104222008, LOC104237392, LOC104209982, LOC104230996, LOC104227256, LOC104232201, LOC104227835, LOC104242399, LOC104229165, LOC104216270, LOC104211243, LOC104245898, LOC104221410, LOC104241910, LOC104232146, LOC104224620, LOC104227495, LOC104244717, LOC104233546,
LOC104244402, LOC104233267, LOC104217528, LOC104230840, LOC104241796, LOC104246944, LOC104241431, LOC104214360, LOC104226607, LOC104212935, LOC104234890, LOC104241635, LOC104232077, LOC104230362, LOC104241594, LOC104241888, LOC104226501, TRNAL-AAG, LOC104218123, LOC104227629, LOC104220782, LOC104248887, LOC104230625, LOC104219693, LOC104216601,
LOC104210169, LOC104236904, LOC104223402, LOC104216161, LOC104246584, LOC104225690, LOC104241720, LOC104239982, LOC104231512, LOC104217992, LOC104230092, LOC104231486, LOC104210991, LOC104241089, LOC104234370, LOC104242898, LOC104226134, LOC104214088, LOC104234054, LOC104210186, LOC104247442, LOC104240077, LOC104228533, LOC104213158, LOC104224284,
LOC104215958, LOC104211201, LOC104234494, LOC104231318, LOC104246599, LOC104223759, LOC104249883, LOC104222239, LOC104232191, LOC104242362, LOC104237111, LOC104225272, LOC104227288, LOC104237891, LOC104236397, LOC104229751, LOC104217050, LOC104221539, LOC104239084, LOC104239965, LOC104211117, LOC104246535, LOC104243699, LOC104234839, LOC104244622,
LOC104234210, LOC104211271, LOC104247608, LOC104243931, LOC104232046, LOC104238254, LOC104242412, LOC104234063, LOC104244459, LOC104212476, LOC104231129, LOC104249967, LOC104241313, LOC104223544, LOC104233321, LOC104244748, LOC104212384, LOC104235953, LOC104218937, LOC104249070, LOC104224403, LOC104230464, LOC104248522, LOC104232416, LOC104226752,
LOC104233929, LOC104234578, LOC104245400, TRNAE-CUC, rpl22, LOC104223962, LOC104218765, LOC104237215, LOC104233634, LOC104245165, LOC104237939, LOC104249040, LOC104217945, LOC104240087, LOC104210486, LOC104228282, LOC104229642, LOC104221065, LOC104234892, LOC104221145, LOC104217633, LOC104215335, LOC104224738, LOC104213337, LOC104211284,
LOC104231252, trnL, LOC104240576, LOC104213228, LOC104212601, LOC104218920, LOC104246526, LOC104214752, LOC104226735, LOC104211238, LOC104228664, LOC104220524, LOC104239519, LOC104234789, LOC104241639, LOC104239250, LOC104233282, LOC104225378, LOC104240553, LOC104237684, LOC104218685, LOC104217328, LOC104210079, LOC104231709, LOC104246668,
LOC104243317, LOC104212306, LOC104213968, LOC104243539, LOC104222775, LOC104224658, LOC104217929, LOC104232327, LOC104246937, LOC104215861, LOC104209940, LOC104218197, LOC104215293, LOC104217757, LOC104223485, LOC104225832, LOC104244483, LOC104228725, LOC104245260, LOC104249215, LOC104228543, LOC104229338, LOC104249799, LOC104231615, LOC104249272,
LOC104247217, LOC104215362, LOC104227243, LOC104235192, LOC104214448, LOC104216644, LOC104241187, LOC104216379, LOC104227555, LOC104230305, LOC104249043, LOC104249387, LOC104241039, LOC104210196, LOC104242413, LOC104233375, LOC104236356, LOC104235687, LOC104221177, LOC104221589, LOC104242008, LOC104244648, LOC104227703, LOC104227149, LOC104243305,
LOC104245663, LOC104245117, LOC104213553, LOC104213370, LOC104244412, LOC104237780, LOC104237362, LOC104234589, LOC104228165, LOC104239658, LOC104215660, LOC104226879, LOC104232243, LOC104214014, LOC104219700, LOC104242848, LOC104234280, LOC104229047, LOC104240945, LOC104213059, LOC104215578, TRNAE-UUC, LOC104225674, LOC104210774, LOC104235357,
LOC104214463, LOC104235695, LOC104230344, LOC104232320, LOC104232887, LOC104240765, LOC104222633, LOC104249080, LOC104241455, LOC104227589, LOC104239459, LOC104245427, LOC104243638, LOC104242018, LOC104220614, LOC104210419, LOC104215370, LOC104214562, LOC104215804, LOC104228854, LOC104228814, LOC104219418, LOC104223537, LOC104241311, LOC104249950,
LOC104216467, LOC104210215, LOC104214739, LOC104210418, LOC104238122, LOC104236676, LOC104239755, LOC104247761, LOC104228696, LOC104227206, LOC104210927, LOC104214035, LOC104244956, LOC104211511, LOC104219898, LOC104210520, LOC104240392, LOC104216381, LOC104211582, LOC104244617, LOC104236212, LOC104243885, LOC104223389, LOC104225503, LOC104236773,
LOC104233646, LOC104225734, LOC104246615, LOC104223330, LOC104224173, LOC104215838, LOC104223506, LOC104236774, LOC104220418, LOC104237877, LOC104213186, LOC104236236, LOC104234523, LOC104228654, LOC104219098, LOC104238370, LOC104243345, LOC104243230, LOC104249161, LOC104235222, LOC104216565, LOC104210406, LOC104223988, LOC104233781, LOC104220856,
LOC104214836, LOC104210437, LOC104222725, LOC104245782, LOC104214928, LOC104242132, LOC104218822, LOC104210829, LOC104227503, LOC104214438, LOC104213953, LOC104215097, LOC104210528, LOC104244098, LOC104242789, LOC104244043, LOC104217243, LOC104233220, LOC104213128, LOC104247314, LOC104234439, LOC104228812, LOC104235978, LOC104234717, TRNAG-GCC,
LOC104236425, LOC104214019, LOC104236838, LOC104218488, LOC104217940, LOC104212179, LOC104219888, LOC104214020, LOC104227516, LOC104237638, LOC104221103, LOC104240821, LOC104231294, LOC104211861, LOC104248556, LOC104237430, LOC104244930, LOC104221544, LOC104224477, LOC104238167, LOC104210492, LOC104229119, LOC104246778, LOC104233637, LOC104212182,
LOC104228192, LOC104239000, LOC104226766, LOC104248561, LOC104235513, LOC104247812, LOC104248460, LOC104224967, LOC104218467, LOC104244625, LOC104231567, LOC104248954, LOC104210272, LOC104237655, LOC104223383, LOC104231027, LOC104222214, LOC104231946, LOC104231839, LOC104231645, LOC104231138, LOC104212753, LOC104226653, LOC104248876, LOC104229895,
LOC104213639, LOC104236840, LOC104228671, LOC104225358, LOC104228000, LOC104231674, LOC104248098, LOC104249106, LOC104225262, LOC104219652, LOC104242836, LOC104216742, LOC104237923, LOC104226813, LOC104242016, LOC104227314, LOC104216490, LOC104230395, LOC104246042, LOC104213143, LOC104210234, LOC104242120, LOC104239592, LOC104246895, LOC104222085,
LOC104242584, LOC104211240, LOC104217891, LOC104226725, LOC104214544, LOC104247461, LOC104242846, LOC104236149, LOC104223719, LOC104234577, LOC104218706, LOC104217952, LOC104219193, LOC104211208, LOC104250047, LOC104220045, LOC104231016, LOC104210191, LOC104217370, LOC104235511, LOC104212971, TRNAR-ACG, LOC104223934, LOC104229043, LOC104216931,
LOC104216441, LOC104248263, LOC104215398, LOC104228732, LOC104242554, LOC104218255, LOC104218344, LOC104220858, LOC104224149, LOC104246657, petL, LOC104244026, LOC104236171, LOC104239359, LOC104213669, LOC104241372, LOC104227190, LOC104222616, LOC104243612, LOC104233767, LOC104249990, LOC104219775, LOC104214258, LOC104230184, LOC104237732,
LOC104248423, LOC104230011, LOC104233347, LOC104241359, LOC104236252, LOC104235666, LOC104228405, LOC104245278, LOC104243192, LOC104237486, LOC104211076, LOC104239567, LOC104217048, LOC104249224, LOC104235101, LOC104248154, LOC104229588, LOC104227880, LOC104211987, LOC104226013, LOC104232570, LOC104244750, LOC104247154, LOC104215557, LOC104216702,
LOC104242754, LOC104218137, LOC104214850, LOC104226275, LOC104230000, LOC104249955, LOC104217791, LOC104221124, LOC104212007, LOC104246335, LOC104226052, LOC104214203, LOC104220584, LOC104222429, LOC104249677, LOC104216102, LOC104249462, LOC104227453, LOC104211991, LOC104232590, LOC104234979, LOC104222461, LOC104215113, LOC104213098, TRNAW-CCA,
LOC104235206, TRNAM-CAU, LOC104217492, LOC104221313, LOC104235679, LOC104224959, LOC104242452, LOC104211249, LOC104216042, LOC104211313, LOC104227708, LOC104238713, LOC104229158, LOC104236199, LOC104248796, LOC104230812, LOC104239698, LOC104230216, LOC104244519, LOC104244543, LOC104216268, LOC104224730, LOC104230890, LOC104213441, TRNAP-UGG,
LOC104217582, LOC104242717, LOC104234014, LOC104211129, LOC104227836, LOC104219713, LOC104226619, LOC104221469, LOC104234804, LOC104211937, LOC104249904, LOC104213572, LOC104245513, LOC104224201, LOC104228710, LOC104212558, LOC104216510, LOC104213524, LOC104219165, LOC104242303, LOC104246277, LOC104242844, LOC104217672, LOC104223112, LOC104219607,
LOC104224946, LOC104225170, LOC104245870, LOC104216146, LOC104235308, LOC104247503, LOC104211798, LOC104226334, LOC104240025, LOC104241678, LOC104232603, LOC104246955, LOC104215048, LOC104210368, LOC104237255, LOC104227134, LOC104250116, LOC104230604, LOC104249994, LOC104244335, LOC104239048, LOC104249709, LOC104245086, LOC104231808, LOC104243097,
LOC104231657, LOC104244035, LOC104232693, LOC104242394, LOC104210665, LOC104249822, LOC104213471, LOC104216155, LOC104247099, LOC104216247, LOC104220101, LOC104243772, LOC104237108, LOC104236879, LOC104228772, LOC104213521, LOC104236123, LOC104228264, LOC104215778, LOC104229753, LOC104213334, LOC104233901, LOC104213189, LOC104213816, LOC104236263,
LOC104227843, LOC104216865, LOC104249412, LOC104227549, LOC104217281, LOC104228021, LOC104224229, LOC104210086, LOC104215028, LOC104245242, LOC104245386, LOC104238412, LOC104246418, LOC104231570, LOC104218131, LOC104227541, LOC104240929, LOC104221657, LOC104217877, LOC104229862, LOC104247286, LOC104210470, LOC104237073, LOC104216195, LOC104226258,
LOC104237583, LOC104229364, LOC104214361, LOC104216868, LOC104247607, LOC104219341, LOC104214646, LOC104214528, LOC104249548, LOC104241487, LOC104225541, LOC104241527, LOC104243512, LOC104227285, LOC104227562, LOC104237348, LOC104234235, LOC104248155, LOC104218623, LOC104240563, LOC104236049, LOC104223045, LOC104249895, LOC104211760, LOC104230255,
LOC104227140, LOC104234689, LOC104248101, LOC104245357, LOC104214033, LOC104244742, LOC104220802, LOC104238130, LOC104224372, LOC104216433, LOC104211847, LOC104222063, LOC104249142, LOC104233908, LOC104243870, LOC104212635, LOC104226923, LOC104229861, LOC104212620, LOC104232032, LOC104213513, LOC104212749, LOC104211896, LOC104243837, LOC104215120,
LOC104232004, LOC104232602, LOC104213453, LOC104239119, LOC104225935, LOC104233944, LOC104217213, LOC104218048, LOC104240762, LOC104210413, LOC104213848, LOC104222571, LOC104216173, LOC104231401, LOC104248342, LOC104234319, LOC104226145, LOC104239097, LOC104220436, LOC104247725, LOC104213622, LOC104213313, LOC104245252, LOC104214514, LOC104211486,
LOC104239347, LOC104211488, LOC104213970, LOC104212777, LOC104239949, LOC104227077, LOC104220464, LOC104245084, LOC104235176, LOC104216797, LOC104249432, LOC104232055, LOC104243914, LOC104213638, LOC104233966, LOC104222526, LOC104243820, LOC104211644, LOC104213674, LOC104214184, LOC104229928, LOC104230374, LOC104210431, LOC104249083, LOC104233649,
LOC104231196, LOC104239536, LOC104229407, LOC104218072, LOC104234060, LOC104210100, LOC104219878, LOC104236013, LOC104216045, LOC104214200, LOC104231508, LOC104220070, LOC104238407, LOC104236880, LOC104217519, LOC104212362, LOC104219592, LOC104211100, LOC104227380, LOC104220951, LOC104212018, LOC104247081, LOC104241849, LOC104246002, LOC104211006,
LOC104237543, LOC104250134, LOC104242049, LOC104239169, LOC104221675, LOC104240655, LOC104222762, LOC104232875, LOC104227459, LOC104247889, LOC104231750, LOC104233759, LOC104235432, LOC104241024, LOC104247836, LOC104227518, LOC104244197, LOC104226213, LOC104212499, LOC104230642, LOC104227154, LOC104243414, LOC104228229, LOC104224582, LOC104219000,
LOC104225073, LOC104214292, LOC104238013, LOC104215786, LOC104230381, LOC104224125, LOC104225597, LOC104212228, LOC104232454, LOC104216488, LOC104218469, LOC104243176, LOC104211122, LOC104224025, LOC104218775, LOC104222962, LOC104227359, LOC104222034, LOC104241136, LOC104238060, LOC104242002, LOC104214431, LOC104242046, LOC104244220, LOC104221363,
LOC104247245, LOC104230288, LOC104226506, LOC104233518, LOC104226763, LOC104236575, LOC104236204, LOC104248849, LOC104242522, LOC104232886, LOC104235141, LOC104227290, LOC104240904, LOC104231418, LOC104210370, LOC104210636, LOC104238282, LOC104244839, LOC104220127, LOC104248973, LOC104225191, LOC104218331, LOC104245091, TRNAV-UAC, LOC104248266,
LOC104220562, LOC104243393, LOC104242886, LOC104217494, LOC104242675, LOC104231368, LOC104211223, LOC104216937, LOC104218139, LOC104211711, LOC104235112, LOC104223748, LOC104227998, LOC104249406, LOC104231568, LOC104240128, LOC104240923, LOC104216716, LOC104227808, LOC104234950, LOC104249181, LOC104237517, LOC104238154, LOC104243471, LOC104227701,
LOC104249022, LOC104239938, LOC104210873, LOC104236919, LOC104228929, LOC104246387, LOC104218766, LOC104226788, LOC104214936, LOC104226663, LOC104240768, TRNAT-AGU, LOC104235155, LOC104246131, LOC104228413, LOC104237990, LOC104227856, LOC104248943, LOC104221219, LOC104215772, LOC104221909, LOC104244636, LOC104242879, LOC104214845, LOC104242922,
LOC104213595, LOC104231666, LOC104240242, LOC104244844, LOC104221925, LOC104233657, LOC104234300, LOC104210950, LOC104245448, LOC104238473, LOC104225605, LOC104247993, LOC104211951, LOC104248836, LOC104241055, LOC104212645, LOC104211811, LOC104230002, LOC104239838, LOC104212288, LOC104213461, LOC104225483, LOC104246909, LOC104221070, LOC104235009,
LOC104216406, LOC104241759, LOC104213494, LOC104249981, LOC104212873, LOC104240450, LOC104216771, LOC104220511, LOC104231908, LOC104242936, LOC104233229, LOC104243500, LOC104224723, LOC104221138, LOC104228606, LOC104223318, LOC104215413, LOC104230225, LOC104210519, LOC104235745, LOC104213245, LOC104232313, LOC104248283, LOC104235146, LOC104223192,
LOC104226130, LOC104246896, LOC104216946, LOC104223068, LOC104218322, LOC104235002, LOC104220159, LOC104228615, LOC104247654, LOC104244107, LOC104246125, LOC104245330, LOC104248350, LOC104218682, LOC104222097, LOC104215697, LOC104226667, LOC104225254, LOC104229840, LOC104248309, LOC104229889, LOC104232573, LOC104222101, LOC104250025, LOC104214843,
LOC104212768, LOC104233730, LOC104242073, LOC104236916, LOC104241625, LOC104210578, LOC104243012, LOC104239206, LOC104229483, LOC104241002, LOC104247834, LOC104210763, LOC104247367, LOC104231918, LOC104233992, LOC104233957, LOC104230819, LOC104215685, LOC104210459, LOC104225983, LOC104245812, LOC104243069, LOC104215419, LOC104238928, LOC104244787,
LOC104247409, LOC104217824, LOC104223461, LOC104224868, LOC104238892, LOC104227800, LOC104243934, LOC104225755, LOC104243367, LOC104210553, LOC104220160, LOC104219889, LOC104226160, LOC104220783, LOC104242255, LOC104212832, LOC104231370, LOC104240896, LOC104220952, LOC104229251, LOC104233849, LOC104246613, LOC104239921, LOC104248119, LOC104233558,
LOC104228844, LOC104211408, LOC104210606, LOC104239996, LOC104248175, LOC104242154, LOC104222470, LOC104219877, LOC104212124, LOC104249132, LOC104211990, LOC104219478, LOC104247010, LOC104248406, LOC104220689, LOC104218028, LOC104226507, LOC104245291, LOC104214285, LOC104234049, LOC104213007, LOC104234229, LOC104238231, LOC104214307, LOC104247749,
LOC104211768, LOC104225792, LOC104215430, LOC104211027, LOC104213623, LOC104228950, LOC104220403, LOC104232569, LOC104240730, LOC104239719, LOC104230752, LOC104247447, LOC104212285, LOC104232118, LOC104212489, LOC104226941, LOC104220073, LOC104220875, LOC104233538, LOC104213696, LOC104238329, LOC104247383, LOC104221357, LOC104224017, LOC104226378,
LOC104233820, LOC104217401, LOC104216923, LOC104231367, LOC104230527, LOC104246705, LOC104213055, LOC104239364, LOC104229177, LOC104228753, LOC104219777, LOC104229444, LOC104249675, LOC104231232, LOC104211386, LOC104245842, LOC104215151, LOC104223524, LOC104247144, LOC104238836, LOC104240124, LOC104214449, LOC104244270, LOC104216346, LOC104247285,
LOC104241437, LOC104246676, LOC104243439, LOC104231749, LOC104219185, LOC104242488, LOC104237105, LOC104228544, LOC104225407, LOC104246733, LOC104239316, LOC104249354, TRNAV-AAC, LOC104238522, LOC104246672, LOC104218336, LOC104217934, LOC104211245, LOC104219034, LOC104216697, LOC104232730, LOC104249000, LOC104235531, LOC104246771, LOC104219321,
LOC104235246, LOC104232396, LOC104239069, LOC104215596, LOC104223542, LOC104227087, LOC104218355, LOC104214811, LOC104237112, LOC104214623, LOC104210451, LOC104229509, LOC104212977, LOC104229379, LOC104235331, LOC104238010, LOC104214779, LOC104244751, LOC104227659, LOC104226488, LOC104222607, LOC104231212, LOC104223562, LOC104225504, LOC104215467,
LOC104244005, LOC104217077, LOC104242742, LOC104248294, LOC104244966, LOC104245072, LOC104232902, LOC104221734, LOC104236954, LOC104239752, LOC104242444, LOC104240865, LOC104233452, LOC104232750, LOC104232233, LOC104211120, LOC104247420, LOC104220446, LOC104225762, LOC104217145, LOC104242537, LOC104245304, LOC104223126, LOC104242330, LOC104224984,
LOC104246518, LOC104216257, LOC104225947, LOC104234716, LOC104245615, LOC104240508, LOC104233639, LOC104225535, LOC104226188, LOC104214829, LOC104211357, LOC104234543, LOC104224055, LOC104222436, LOC104233103, LOC104229352, LOC104231765, LOC104226993, LOC104215896, LOC104211969, LOC104249335, LOC104222430, LOC104226155, LOC104214511, LOC104236334,
LOC104218981, LOC104215668, LOC104213835, LOC104232683, LOC104212264, LOC104246123, LOC104230497, LOC104248498, LOC104237864, LOC104215893, LOC104235098, LOC104232649, LOC104246345, LOC104248818, LOC104237650, LOC104225105, LOC104227023, LOC104233332, LOC104216550, LOC104243985, LOC104232474, LOC104236785, LOC104241568, LOC104232386, LOC104212274
